Cell cycle organisation > mitosis and meiosis > chromosome segregation > centromere assembly and maintenance
Zoysia japonica ssp. nagirizaki, MapMan bin assignment (PLAZA 5.0)

Identifier: 13.3.2.2
Parent bin: Cell cycle organisation > mitosis and meiosis > chromosome segregation
Child terms with annotated genes: Cell cycle organisation > mitosis and meiosis > chromosome segregation > centromere assembly and maintenance > chromosome passenger complex (CPC) (5); Cell cycle organisation > mitosis and meiosis > chromosome segregation > centromere assembly and maintenance > histone H3 variant (CENH3) (1)

Cell cycle organisation > mitosis and meiosis > chromosome segregation > centromere assembly and maintenance > chromosome passenger complex (CPC) (5):
Zjn_sc00039.1.g00180.1.am.mkhc Zjn_sc00018.1.g02605.1.br Zjn_sc00007.1.g01980.1.sm.mkhc Zjn_sc00039.1.g00210.1.am.mk Zjn_sc00018.1.g02610.1.sm.mkhc

Cell cycle organisation > mitosis and meiosis > chromosome segregation > centromere assembly and maintenance > histone H3 variant (CENH3) (1):
Zjn_sc00012.1.g07660.1.sm.mk
